A KEGG organism pathway
Organism: Methanocella paludicola (Prokaryotes > Archaea > Methanobacteriota > Methanocella)
Projected from a reference pathway through KEGG orthologs, so not all of it need apply to this organism.

[Reactions]
  Benzoyl phosphate => Benzoate. Benzoyl phosphate + H2O <=> Benzoate + Orthophosphate (R01421, EC 3.6.1.7). Catalysed by acylphosphatase: MCP_2687.
  Phenol => 4-Hydroxybenzoate. 4-Hydroxybenzoate <=> Phenol + CO2 (R01238, EC 4.1.1.61). Catalysed by flavin prenyltransferase: MCP_1912.
  Benzamide => Benzoate. Benzamide + H2O <=> Benzoate + Ammonia (R05590, EC 3.5.1.4). Catalysed by amidase: MCP_0939.

This pathway is Aminobenzoate degradation - Methanocella paludicola.
KEGG pathway mpd00627
Class: Metabolism > Xenobiotics biodegradation and metabolism
